DUMP biosynthesis in Acromyrmex charruanus

Class: Pyrimidine metabolism. Proteins placed by automatic annotation (unreviewed entries).

Sub-pathway: dUMP from dCTP (dUTP route)
Step 2 of 2: dUTP diphosphatase (EC 3.6.1.23). Genes: Dut (G6Z76_0007493, A0A836FWA9)
  dUTP + H2O = dUMP + diphosphate + H(+) [RHEA:10248]
